Organism: Secale cereale
Source: MapMan bin assignment (PLAZA 5.0)

Genes assigned to this bin (1):
- GWHGASIY015728

MapMan bin: Protein homeostasis > autophagy > nucleation complexes > regulatory component VPS30/ATG6
Identifier: 19.3.2.2
Parent bin: Protein homeostasis > autophagy > nucleation complexes
